RNA biosynthesis > transcriptional regulation > bZIP  transcription factor superfamily
Arabidopsis thaliana, MapMan bin assignment (PLAZA 5.0)

Identifier: 15.5.4
Parent bin: RNA biosynthesis > transcriptional regulation
Child terms with annotated genes: RNA biosynthesis > transcriptional regulation > bZIP  transcription factor superfamily > transcription factor (bZIP) (61); RNA biosynthesis > transcriptional regulation > bZIP  transcription factor superfamily > transcription factor (DOG) (8); RNA biosynthesis > transcriptional regulation > bZIP  transcription factor superfamily > transcription factor (HY5) (2); RNA biosynthesis > transcriptional regulation > bZIP  transcription factor superfamily > TGA transcription factor activity (12)

RNA biosynthesis > transcriptional regulation > bZIP  transcription factor superfamily > transcription factor (bZIP) (61):
- BZIP49 (basic region/leucine zipper motif protein 49)
- AT2G13150 (Basic-leucine zipper (bZIP) transcription factor family protein)
- BZIP60 (basic region/leucine zipper motif 60)
- bZIP19 (Basic-leucine zipper (bZIP) transcription factor family protein)
- GBF3 (G-box binding factor 3)
- AT5G42910 (Basic-leucine zipper (bZIP) transcription factor family protein)
- bZIP43 (basic leucine-zipper 43)
- GBF4 (G-box binding factor 4)
- bZIP3 (basic leucine-zipper 3)
- EEL (Basic-leucine zipper (bZIP) transcription factor family protein)
- AT5G04840 (bZIP protein)
- BZO2H3 (bZIP transcription factor family protein)
- bZIP52 (basic leucine-zipper 52)
- BZIP9 (basic leucine zipper 9)
- bZIP16 (basic region/leucine zipper transcription factor 16)
- bZIP1 (basic leucine-zipper 1)
- bZIP48 (basic leucine-zipper 48)
- bZIP68 (basic region/leucine zipper transcription factor 68)
- bZIP42 (basic leucine-zipper 42)
- ABF1 (abscisic acid responsive element-binding factor 1)
- AT2G31370 (Basic-leucine zipper (bZIP) transcription factor family protein)
- ABI5 (Basic-leucine zipper (bZIP) transcription factor family protein)
- BZO2H1 (bZIP transcription factor family protein)
- bZIP70 (basic leucine-zipper 70)
- AT1G58110 (Basic-leucine zipper (bZIP) transcription factor family protein)
- BZIP61 (Basic-leucine zipper (bZIP) transcription factor family protein)
- AT5G44080 (Basic-leucine zipper (bZIP) transcription factor family protein)
- BZIP25 (basic leucine zipper 25)
- BZIP17 (Basic-leucine zipper (bZIP) transcription factor family protein)
- ABF2 (abscisic acid responsive elements-binding factor 2)
- BZIP28 (Basic-leucine zipper (bZIP) transcription factor family protein)
- ABF3 (abscisic acid responsive elements-binding factor 3)
- ABF4 (ABRE binding factor 4)
- bZIP (basic leucine-zipper 8)
- BZIP24 (basic leucine zipper 24)
- AT4G38900 (Basic-leucine zipper (bZIP) transcription factor family protein)
- AT2G21230 (Basic-leucine zipper (bZIP) transcription factor family protein)
- AT4G06598 (basic-leucine zipper (bZIP) transcription factor family protein)
- AT1G06070 (Basic-leucine zipper (bZIP) transcription factor family protein)
- bZIP58 (basic leucine-zipper 58)
- GBF6 (G-box binding factor 6)
- AT1G19490 (Basic-leucine zipper (bZIP) transcription factor family protein)
- AT2G40620 (Basic-leucine zipper (bZIP) transcription factor family protein)
- bZIP6 (basic leucine-zipper 6)
- bZIP4 (basic leucine-zipper 4)
- bZIP5 (basic leucine-zipper 5)
- VIP1 (VIRE2-interacting protein 1)
- FD (Basic-leucine zipper (bZIP) transcription factor family protein)
- bZIP2 (basic leucine-zipper 2)
- DPBF2 (Basic-leucine zipper (bZIP) transcription factor family protein)
- AREB3 (ABA-responsive element binding protein 3)
- BZIP27 (basic region/leucine zipper motif 27)
- GBF2 (G-box binding factor 2)
- GBF1 (G-box binding factor 1)
- bZIP75 (basic leucine-zipper 75)
- BZIP34 (Basic-leucine zipper (bZIP) transcription factor family protein)
- bZIP44 (basic leucine-zipper 44)
- BZIP53 (basic region/leucine zipper motif 53)
- bZIP7 (basic leucine-zipper 7)
- bZIP23 (Basic-leucine zipper (bZIP) transcription factor family protein)
- AT1G35490 (bZIP family transcription factor)

RNA biosynthesis > transcriptional regulation > bZIP  transcription factor superfamily > transcription factor (DOG) (8):
AT3G14880 AT4G18650 AT4G18660 AT4G18680 AT4G18690 DOG1 RAS1 ZW2

RNA biosynthesis > transcriptional regulation > bZIP  transcription factor superfamily > transcription factor (HY5) (2):
- HY5 (Basic-leucine zipper (bZIP) transcription factor family protein)
- HYH (HY5-homolog)

RNA biosynthesis > transcriptional regulation > bZIP  transcription factor superfamily > TGA transcription factor activity (12):
- OBF5 (OCS-element binding factor 5)
- TGA1 (bZIP transcription factor family protein)
- PAN (bZIP transcription factor family protein)
- TGA9 (bZIP transcription factor family protein)
- TGA7 (bZIP transcription factor family protein)
- BOP2 (Ankyrin repeat family protein / BTB/POZ domain-containing protein)
- TGA10 (bZIP transcription factor family protein)
- AHBP-1B (bZIP transcription factor family protein)
- TGA3 (transcription factor TGA3)
- TGA6 (TGACG motif-binding factor 6)
- TGA4 (TGACG motif-binding factor 4)
- BOP1 (Ankyrin repeat family protein / BTB/POZ domain-containing protein)
